Pathway: Folate biosynthesis - Bombus terrestris (buff-tailed bumblebee)
KEGG pathway bter00790
Organism: Bombus terrestris (buff-tailed bumblebee) (Eukaryotes > Animals > Insects > Hymenoptera)
Derived from the reference map by orthology, which does not show that the pathway is active here.
Class: Metabolism > Metabolism of cofactors and vitamins

## Tetrahydrobiopterin biosynthesis, GTP => BH4 (module M00842, complete in this genome)
1. GTP => Formamidopyrimidine nucleoside triphosphate. GTP + H2O <=> Formamidopyrimidine nucleoside triphosphate (R00428, EC 3.5.4.16). Catalysed by GTP cyclohydrolase IA: Pu (105667113).
2. Formamidopyrimidine nucleoside triphosphate => 2,5-Diaminopyrimidine nucleoside triphosphate. Formamidopyrimidine nucleoside triphosphate + H2O <=> 2,5-Diaminopyrimidine nucleoside triphosphate + Formate (R05046, EC 3.5.4.16). Catalysed by GTP cyclohydrolase IA: Pu.
3. 2,5-Diaminopyrimidine nucleoside triphosphate <=> 2,5-Diamino-6-(5'-triphosphoryl-3',4'-trihydroxy-2'-oxopentyl)-amino-4-oxopyrimidine (R05048, EC 3.5.4.16). Catalysed by GTP cyclohydrolase IA: Pu.
4. 2,5-Diamino-6-(5'-triphosphoryl-3',4'-trihydroxy-2'-oxopentyl)-amino-4-oxopyrimidine => 7,8-Dihydroneopterin 3'-triphosphate. 7,8-Dihydroneopterin 3'-triphosphate + H2O <=> 2,5-Diamino-6-(5'-triphosphoryl-3',4'-trihydroxy-2'-oxopentyl)-amino-4-oxopyrimidine (R04639, EC 3.5.4.16). Catalysed by GTP cyclohydrolase IA: Pu.
5. 7,8-Dihydroneopterin 3'-triphosphate => 6-Pyruvoyltetrahydropterin. 7,8-Dihydroneopterin 3'-triphosphate <=> 6-Pyruvoyltetrahydropterin + Triphosphate (R04286, EC 4.2.3.12). Catalysed by 6-pyruvoyltetrahydropterin/6-carboxytetrahydropterin synthase: purple (100651186).
6. 6-Pyruvoyltetrahydropterin => Tetrahydrobiopterin. Tetrahydrobiopterin + 2 NADP+ <=> 6-Pyruvoyltetrahydropterin + 2 NADPH + 2 H+ (R08208, EC 1.1.1.153). Catalysed by sepiapterin reductase: Sptr (100648764).

## Molybdenum cofactor biosynthesis, GTP => molybdenum cofactor (module M00880, complete in this genome)
1. GTP => (8S)-3',8-Cyclo-7,8-dihydroguanosine 5'-triphosphate. GTP + S-Adenosyl-L-methionine + Reduced acceptor <=> (8S)-3',8-Cyclo-7,8-dihydroguanosine 5'-triphosphate + 5'-Deoxyadenosine + L-Methionine + Acceptor (R09394, EC 4.1.99.22). Catalysed by GTP 3',8-cyclase / cyclic pyranopterin monophosphate synthase: Mocs1 (100649982).
2. (8S)-3',8-Cyclo-7,8-dihydroguanosine 5'-triphosphate => Precursor Z. (8S)-3',8-Cyclo-7,8-dihydroguanosine 5'-triphosphate + H2O <=> Precursor Z + Diphosphate (R11372, EC 4.6.1.17). Catalysed by GTP 3',8-cyclase / cyclic pyranopterin monophosphate synthase: Mocs1.
3. Precursor Z => Molybdopterin. Precursor Z + 2 Thiocarboxy-[sulfur-carrier protein] <=> Molybdopterin + 2 Sulfur-carrier protein (R09395, EC 2.8.1.12). Catalysed by molybdopterin synthase catalytic subunit: Mocs2B (100652072).
4. Molybdopterin => Adenylated molybdopterin. ATP + Molybdopterin <=> Diphosphate + Adenylated molybdopterin (R09726, EC 2.7.7.75). Catalysed by gephyrin: cin (100647398).
5. Adenylated molybdopterin => Molybdoenzyme molybdenum cofactor. Adenylated molybdopterin + Molybdate <=> Molybdoenzyme molybdenum cofactor + AMP + H2O (R09735, EC 2.10.1.1). Catalysed by gephyrin: cin.

## Tetrahydrofolate biosynthesis, GTP => THF (module M00126, partly present)
1. GTP => Formamidopyrimidine nucleoside triphosphate. Reaction R00428 (Pu), as in step 1 of module M00842.
2. Formamidopyrimidine nucleoside triphosphate => 2,5-Diaminopyrimidine nucleoside triphosphate. Reaction R05046 (Pu), as in step 2 of module M00842.
3. 2,5-Diaminopyrimidine nucleoside triphosphate => 2,5-Diamino-6-(5'-triphosphoryl-3',4'-trihydroxy-2'-oxopentyl)-amino-4-oxopyrimidine. Reaction R05048 (Pu), as in step 3 of module M00842.
4. 2,5-Diamino-6-(5'-triphosphoryl-3',4'-trihydroxy-2'-oxopentyl)-amino-4-oxopyrimidine => 7,8-Dihydroneopterin 3'-triphosphate. Reaction R04639 (Pu), as in step 4 of module M00842.
5. 7,8-Dihydroneopterin 3'-triphosphate => Dihydroneopterin phosphate. Reaction R04638. No gene is listed for this step.
6. Dihydroneopterin phosphate => 7,8-Dihydroneopterin. Reaction R04621. No gene is listed for this step.
  Alternative to steps 5-6: 7,8-Dihydroneopterin 3'-triphosphate => 7,8-Dihydroneopterin. 7,8-Dihydroneopterin 3'-triphosphate + 3 H2O <=> 7,8-Dihydroneopterin + 3 Orthophosphate (R04620, EC 3.1.3.1). Catalysed by alkaline phosphatase: 100642263, 100642860, 100644749.
7. 7,8-Dihydroneopterin => 6-(Hydroxymethyl)-7,8-dihydropterin. Reaction R03504. No gene is listed for this step.
8. 6-(Hydroxymethyl)-7,8-dihydropterin => 6-Hydroxymethyl-7,8-dihydropterin diphosphate. Reaction R03503. No gene is listed for this step.
9. From the product of step 7: 6-(Hydroxymethyl)-7,8-dihydropterin => Dihydropteroate. Reaction R03066. No gene is listed for this step.
10. From the product of step 8: 6-Hydroxymethyl-7,8-dihydropterin diphosphate => Dihydropteroate. Reaction R03067. No gene is listed for this step.
11. Dihydropteroate => Dihydrofolate. ATP + Dihydropteroate + L-Glutamate <=> ADP + Orthophosphate + Dihydrofolate (R02237, EC 6.3.2.17). Catalysed by folylpolyglutamate synthase: Fpgs1 (100643314).
12. Dihydrofolate <=> Tetrahydrofolate. Tetrahydrofolate + NAD+ <=> Dihydrofolate + NADH + H+ (R00936, EC 1.5.1.3). Catalysed by dihydrofolate reductase: Dhfr (100651461). Alternatively: Tetrahydrofolate + NADP+ <=> Dihydrofolate + NADPH + H+ (R00939, EC 1.5.1.3). Catalysed by dihydrofolate reductase: Dhfr.

## Further reactions
  7,8-Dihydroneopterin 3'-triphosphate => 6-Carboxy-5,6,7,8-tetrahydropterin. 7,8-Dihydroneopterin 3'-triphosphate + H2O <=> 6-Carboxy-5,6,7,8-tetrahydropterin + Acetaldehyde + Triphosphate (R09959, EC 4.1.2.50). Catalysed by 6-pyruvoyltetrahydropterin/6-carboxytetrahydropterin synthase: purple.
  Dihydrofolate <=> Folate. Dihydrofolate + NAD+ <=> Folate + NADH + H+ (R02235, EC 1.5.1.3). Catalysed by dihydrofolate reductase: Dhfr.
  Folate => Tetrahydrofolate. Tetrahydrofolate + 2 NAD+ <=> Folate + 2 NADH + 2 H+ (R00937, EC 1.5.1.3). Catalysed by dihydrofolate reductase: Dhfr.
  Tetrahydrofolate <=> THF-L-glutamate. ATP + Tetrahydrofolate + L-Glutamate <=> ADP + Orthophosphate + THF-L-glutamate (R00942, EC 6.3.2.17). Catalysed by folylpolyglutamate synthase: Fpgs1.
  Folate => Tetrahydrofolate. Tetrahydrofolate + 2 NADP+ <=> Folate + 2 NADPH + 2 H+ (R00940, EC 1.5.1.3). Catalysed by dihydrofolate reductase: Dhfr.
  Dihydrofolate <=> Folate. Dihydrofolate + NADP+ <=> Folate + NADPH + H+ (R02236, EC 1.5.1.3). Catalysed by dihydrofolate reductase: Dhfr.
  6-Pyruvoyltetrahydropterin => Pyrimidodiazepine. Pyrimidodiazepine + Glutathione disulfide + H2O <=> 6-Pyruvoyltetrahydropterin + 2 Glutathione (R03984, EC 1.5.4.1). Catalysed by pyrimidodiazepine synthase: 100646742.
  6-Pyruvoyltetrahydropterin => 6-Lactoyl-5,6,7,8-tetrahydropterin. 6-Lactoyl-5,6,7,8-tetrahydropterin + NADP+ <=> 6-Pyruvoyltetrahydropterin + NADPH + H+ (R04285, EC 1.1.1.184, 1.1.1.21). Catalysed by aldehyde reductase: 100652140, 105666547; carbonyl reductase 1: 100643942.
  6-Lactoyl-5,6,7,8-tetrahydropterin => Tetrahydrobiopterin. Tetrahydrobiopterin + NADP+ <=> 6-Lactoyl-5,6,7,8-tetrahydropterin + NADPH + H+ (R01813, EC 1.1.1.153). Catalysed by sepiapterin reductase: Sptr.
  Tetrahydrobiopterin => 4a-Hydroxytetrahydrobiopterin. L-Phenylalanine + Tetrahydrobiopterin + Oxygen <=> L-Tyrosine + 4a-Hydroxytetrahydrobiopterin (R07211, EC 1.14.16.1). Catalysed by phenylalanine-4-hydroxylase: Hn (100650566).
  4a-Hydroxytetrahydrobiopterin => Dihydrobiopterin. 4a-Hydroxytetrahydrobiopterin <=> Dihydrobiopterin + H2O (R04734, EC 4.2.1.96). Catalysed by 4a-hydroxytetrahydrobiopterin dehydratase: Pcd (100650821).
  Dihydrobiopterin <=> Tetrahydrobiopterin. Dihydrobiopterin + NADH + H+ <=> Tetrahydrobiopterin + NAD+ (R01793, EC 1.5.1.34). Catalysed by dihydropteridine reductase: Dhpr (100642707).
  Tetrahydrobiopterin => 4a-Hydroxytetrahydrobiopterin. L-Tyrosine + Tetrahydrobiopterin + Oxygen <=> 3,4-Dihydroxy-L-phenylalanine + 4a-Hydroxytetrahydrobiopterin (R07212, EC 1.14.16.2). Catalysed by tyrosine 3-monooxygenase: ple (100646624).
  Tetrahydrobiopterin => 4a-Hydroxytetrahydrobiopterin. L-Tryptophan + Tetrahydrobiopterin + Oxygen <=> 5-Hydroxy-L-tryptophan + 4a-Hydroxytetrahydrobiopterin (R07213, EC 1.14.16.4). Catalysed by tryptophan 5-monooxygenase: Trhn (100647460).
  Dihydrobiopterin <=> Tetrahydrobiopterin. Dihydrobiopterin + NADPH + H+ <=> Tetrahydrobiopterin + NADP+ (R01794, EC 1.5.1.34). Catalysed by dihydropteridine reductase: Dhpr.
  7,8-Dihydrobiopterin => Tetrahydrobiopterin. Tetrahydrobiopterin + NADP+ <=> 7,8-Dihydrobiopterin + NADPH + H+ (R11765, EC 1.5.1.3). Catalysed by dihydrofolate reductase: Dhfr.
  Sepiapterin => 7,8-Dihydrobiopterin. 7,8-Dihydrobiopterin + NADP+ <=> Sepiapterin + NADPH + H+ (R02975, EC 1.1.1.153, 1.1.1.184). Catalysed by sepiapterin reductase: Sptr; carbonyl reductase 1: 100643942.
  6-Pyruvoyltetrahydropterin => 6-(1'-Hydroxy-2'-oxopropyl)-tetrahydropterin. 6-(1'-Hydroxy-2'-oxopropyl)-tetrahydropterin + NADP+ <=> 6-Pyruvoyltetrahydropterin + NADPH + H+ (R11763, EC 1.1.1.153). Catalysed by sepiapterin reductase: Sptr.
  6-(1'-Hydroxy-2'-oxopropyl)-tetrahydropterin => Tetrahydrobiopterin. Tetrahydrobiopterin + NADP+ <=> 6-(1'-Hydroxy-2'-oxopropyl)-tetrahydropterin + NADPH + H+ (R11764, EC 1.1.1.21). Catalysed by aldehyde reductase: 100652140, 105666547.
  Molybdoenzyme molybdenum cofactor => Thio-molybdenum cofactor. Molybdoenzyme molybdenum cofactor + L-Cysteine + Reduced acceptor + H+ <=> Thio-molybdenum cofactor + L-Alanine + H2O + Acceptor (R11583, EC 2.8.1.9). Catalysed by molybdenum cofactor sulfurtransferase: mal (100647735).
  THF-polyglutamate <=> THF-polyglutamate. ATP + THF-polyglutamate(n) + L-Glutamate <=> ADP + Orthophosphate + THF-polyglutamate(n+1) (R04241, EC 6.3.2.17). Catalysed by folylpolyglutamate synthase: Fpgs1.
  THF-polyglutamate => Tetrahydrofolate. THF-polyglutamate + (n-1) H2O <=> Tetrahydrofolate + (n-1) L-Glutamate (R04242, EC 3.4.19.9). Catalysed by gamma-glutamyl hydrolase: 100651812.

## Modules complete in this genome
  Tetrahydrobiopterin biosynthesis, GTP => BH4 (M00842)
  Molybdenum cofactor biosynthesis, GTP => molybdenum cofactor (M00880)
